Organism: Saccharopolyspora terrae. Proteins placed by automatic annotation (unreviewed entries).

Other members. Genes: E1181_14760 (A0A4R4VKS2), E1181_01765 (A0A4R4VXE9), E1181_09000 (A0A4R4VXI0)

Pathway: cell wall polysaccharide biosynthesis (cell wall biogenesis) in Saccharopolyspora terrae.
